# Streptomycin biosynthesis - Natrialba magadii
KEGG pathway nmg00521
Organism: Natrialba magadii (Prokaryotes > Archaea > Methanobacteriota > Natrialba)
The steps and any description are KEGG's general ones. This genome's genes are matched to them by orthology.
Class: Metabolism > Biosynthesis of other secondary metabolites

Streptomycin is an aminocyclitol-aminoglycoside antibiotic produced by Streptomyces griseus. Streptomycin consists of aminocyclitol (streptidine), 6-deoxyhexose (streptose), and N-methyl-L-glucosamine moieties, which are formed by independent biosynthetic pathways. All of the moieties are derived from D-glucose. The streptidine moiety is synthesized via myo-inositol, which is then oxidized at C-1 and transaminated to give scyllo-inosamine. After phosphorylation, the compound is transamidinated by arginine. The same procedure is repeated at the C-3 position. The streptose moiety is made from D-glucose via a dTDP-glucose pathway. The exact biosynthetic route for the N-methyl-L-glucosamine moiety is unknown, though the biosynthetic gene cluster have been proposed.

## Reactions
* D-Glucose 1-phosphate => dTDP-glucose. dTTP + D-Glucose 1-phosphate <=> Diphosphate + dTDP-glucose (R02328, EC 2.7.7.24). Catalysed by glucose-1-phosphate thymidylyltransferase: aglF2 (Nmag_0089), aglF1 (Nmag_0919), graD1 (Nmag_0920), graD5 (Nmag_0979), graD3 (Nmag_2798), graD4 (Nmag_3830); UDP-N-acetylglucosamine diphosphorylase / glucose-1-phosphate thymidylyltransferase / UDP-N-acetylgalactosamine diphosphorylase / glucosamine-1-phosphate N-acetyltransferase / galactosamine-1-phosphate N-acetyltransferase: graD2 (Nmag_3048).
* D-Glucose 1-phosphate <=> D-Glucose 6-phosphate (R08639, EC 5.4.2.2). Catalysed by phosphomannomutase / phosphoglucomutase: pmm4 (Nmag_1740).
* D-Glucose 6-phosphate <=> 1D-myo-Inositol 3-phosphate (R07324, EC 5.5.1.4). Catalysed by myo-inositol-1-phosphate synthase: Nmag_0777.
* 1D-myo-Inositol 3-phosphate => myo-Inositol. 1D-myo-Inositol 3-phosphate + H2O <=> myo-Inositol + Orthophosphate (R01187, EC 3.1.3.25). Catalysed by myo-inositol-1(or 4)-monophosphatase: Nmag_0394, suhB (Nmag_0687).
* myo-Inositol => 2,4,6/3,5-Pentahydroxycyclohexanone. myo-Inositol + NAD+ <=> 2,4,6/3,5-Pentahydroxycyclohexanone + NADH + H+ (R01183, EC 1.1.1.18). Catalysed by myo-inositol 2-dehydrogenase / D-chiro-inositol 1-dehydrogenase: Nmag_3023.
* D-Glucose => D-Glucose 6-phosphate. ATP + D-Glucose <=> ADP + D-Glucose 6-phosphate (R00299, EC 2.7.1.2). Catalysed by glucokinase: glcK1 (Nmag_2511), glcK2 (Nmag_3840).

## Compounds on the reference map, across all species
D-Glucose; D-Glucose 6-phosphate; D-Glucose 1-phosphate; myo-Inositol; Streptomycin; dTDP-4-dehydro-beta-L-rhamnose; 2,4,6/3,5-Pentahydroxycyclohexanone; dTDP-glucose; Streptidine 6-phosphate; Streptomycin 6-phosphate; 1-Amino-1-deoxy-scyllo-inositol; Dihydrostreptomycin 6-phosphate; 1-Amino-1-deoxy-scyllo-inositol 4-phosphate; 1-Guanidino-1-deoxy-scyllo-inositol 4-phosphate; 1D-1-Guanidino-3-amino-1,3-dideoxy-scyllo-inositol; dTDP-L-rhamnose; dTDP-L-dihydrostreptose; 1D-myo-Inositol 3-phosphate; 1-Guanidino-1-deoxy-scyllo-inositol; 1D-1-Guanidino-1-deoxy-3-dehydro-scyllo-inositol; O-(1->4)-alpha-L-Dihydrostreptosyl-streptidine 6-phosphate; NDP-N-methyl-L-glucosamine; N1-Amidinostreptamine 6-phosphate; dTDP-4-oxo-6-deoxy-D-glucose
